Glycerolipid metabolism - Candidatus Rhabdochlamydia porcellionis
KEGG pathway rpor00561
Organism: Candidatus Rhabdochlamydia porcellionis (Prokaryotes > Bacteria > Chlamydiota > Rhabdochlamydia)
Projected from a reference pathway through KEGG orthologs, so not all of it need apply to this organism.
Only part of this genome's gene assignments is listed here.
Class: Metabolism > Lipid metabolism

Triacylglycerol biosynthesis (module M00089, partly present)
Step 1: sn-Glycerol 3-phosphate => 1-Acyl-sn-glycerol 3-phosphate. sn-Glycerol 3-phosphate + Acyl-CoA <=> 1-Acyl-sn-glycerol 3-phosphate + CoA (R00851, EC 2.3.1.15). Catalysed by glycerol-3-phosphate O-acyltransferase: RHAB15C_0001011.
Step 2: 1-Acyl-sn-glycerol 3-phosphate => Phosphatidate. Phosphatidate + CoA <=> 1-Acyl-sn-glycerol 3-phosphate + Acyl-CoA (R02241, EC 2.3.1.51). Catalysed by 1-acyl-sn-glycerol-3-phosphate acyltransferase: RHAB15C_0000150.
Step 3: Phosphatidate => 1,2-Diacyl-sn-glycerol. Reaction R02239.
Step 4: 1,2-Diacyl-sn-glycerol => Triacylglycerol. Reaction R02251.

Further reactions
* D-Glucose 1-phosphate => UDP-glucose. UTP + D-Glucose 1-phosphate <=> Diphosphate + UDP-glucose (R00289, EC 2.7.7.9). Catalysed by UTP---glucose-1-phosphate uridylyltransferase: RHAB15C_0001022.
* Acyl-[acyl-carrier protein] => Acyl phosphate. Acyl-[acyl-carrier protein] + Orthophosphate <=> Acyl phosphate + Acyl-carrier protein (R12240, EC 2.3.1.274). Catalysed by phosphate acyltransferase: RHAB15C_0001009.
